One subsystem of EMBL GEMs Loktanella cinnabarina LL 001, a genome-scale metabolic model of Loktanella cinnabarina LL 001: 9 reactions and 4 genes.
The model file names no subsystems; reactions are grouped by the subsystem or pathway that their identifiers have in BiGG, VMH, KEGG or MetaCyc, so a group may be only a fragment of its pathway.

1. Benzoate CoA ligase, EC 6.2.1.25
   ATP + CoA + 4 H+ + Benzoate => AMP + Diphosphate + Benzoyl-CoA  (cytosol)
   Genes: WP_021694054.1

2. Benzoylsuccinyl-CoA thiolase
   CoA + 4 H+ + O-Succinylbenzoyl-CoA <=> Succinyl-CoA + Benzoyl-CoA  (cytosol)

3. Benzylsuccinate CoA-transferase, EC 2.8.3.15
   Succinyl-CoA + Benzylsuccinate <=> Succinate + Benzylsuccinyl-CoA  (cytosol)

4. 4-hydroxybenzoate--coenzyme A ligase, EC 6.2.1.27
   4-Hydroxybenzoate + ATP + CoA => AMP + Diphosphate + 4 hydroxybenoyl CoA  (cytosol)
   Genes: WP_021694054.1

5. 4-hydroxybenzoylCoA reducatse
   6 H+ + 4 hydroxybenoyl CoA + Ferredoxin (reduced form 4:2) => H2O + Benzoyl-CoA + Ferredoxin (oxidized form 4:2)  (cytosol)
   Genes: WP_021692373.1 and WP_021692374.1 and WP_021695766.1

6. Benzylsuccinyl-CoA dehydrogenase
   FADH2 + E-Phenylitaconyl-CoA => FAD + Benzylsuccinyl-CoA  (cytosol)

7. Benzylsuccinate synthase, EC 4.1.99.11
   Fumarate + Toluene <=> Benzylsuccinate  (cytosol)

8. Phenylitaconyl-CoA hydratase, EC 4.2.1.-
   H2O + E-Phenylitaconyl-CoA <=> (Hydroxymethylphenyl)succinyl-CoA  (cytosol)

9. 2-[hydroxy(phenyl)methyl]-succinyl-CoA dehydrogenase
   NAD+ + (Hydroxymethylphenyl)succinyl-CoA <=> H+ + NADH + O-Succinylbenzoyl-CoA  (cytosol)

Genes: WP_021692373.1, WP_021692374.1, WP_021695766.1, WP_021694054.1

Subsystem: Aromatic Compound degradation